AGORA2 Pantoea agglomerans MP2: Glutamate metabolism
Organism: Pantoea agglomerans MP2
9 reactions and 9 genes.
Reactions are grouped by the subsystem they have in other AGORA2 strains.

1. glutamate racemase (GLUR), EC 5.1.1.3
   D-Glutamate <=> L-glutamate  (cytoplasm)
   Genes: Pantoea_agglomerans_MP2__.RAST.CDS.2048 or Pantoea_agglomerans_MP2__.RAST.CDS.3860
   MetaNetX MNXR31606

2. Glutamine Synthetase (GLNS), EC 6.3.1.2
   ATP + L-glutamate + Ammonium => ADP + L-glutamine + H+ + phosphate  (cytoplasm)
   Genes: Pantoea_agglomerans_MP2__.RAST.CDS.3958
   Rhea 16172; KEGG R00253; MetaNetX MNXR100024

3. glutaminase (GLUN), EC 1.4.1.13, 1.4.7.1, 3.5.1.2, 3.5.1.38, 4.3.3.6, 6.3.4.2, 6.3.5.2, 6.3.5.4, 6.3.5.5
   L-glutamine + H2O => L-glutamate + Ammonium  (cytoplasm)
   Genes: Pantoea_agglomerans_MP2__.RAST.CDS.260
   Rhea 15892; KEGG R00256; MetaNetX MNXR100030

4. glutamate dehydrogenase (NAD) (GLUDxi), EC 1.4.1.4
   L-glutamate + H2O + NAD+ => 2-Oxoglutarate + H+ + NADH + Ammonium  (cytoplasm)
   Genes: Pantoea_agglomerans_MP2__.RAST.CDS.411
   MetaNetX MNXR82979

5. 4-aminobutyrate transaminase (ABTA), EC 2.6.1.19
   4-Aminobutanoate + 2-Oxoglutarate => L-glutamate + Succinic semialdehyde  (cytoplasm)
   Genes: Pantoea_agglomerans_MP2__.RAST.CDS.2635 or Pantoea_agglomerans_MP2__.RAST.CDS.549

6. glutamate dehydrogenase (NADP) (GLUDy), EC 1.4.1.4
   L-glutamate + H2O + NADP+ <=> 2-Oxoglutarate + H+ + NADPH + Ammonium  (cytoplasm)
   Genes: Pantoea_agglomerans_MP2__.RAST.CDS.411
   MetaNetX MNXR82980

7. L-Glutamate:NADP+ oxidoreductase (transaminating) (GLUOX), EC 1.4.1.13
   2 L-glutamate + NADP+ <=> 2-Oxoglutarate + L-glutamine + H+ + NADPH  (cytoplasm)
   Genes: unknown gene and Pantoea_agglomerans_MP2__.RAST.CDS.4371
   MetaNetX MNXR31609

8. 1-pyrroline-5-carboxylate dehydrogenase (P5CD), EC 1.5.1.12
   1-Pyrroline-5-carboxylate + 2 H2O + NAD+ => L-glutamate + H+ + NADH  (cytoplasm)
   Genes: Pantoea_agglomerans_MP2__.RAST.CDS.2433
   MetaNetX MNXR69619

9. 1-pyrroline-5-carboxylate dehydrogenase (PUTA3), EC 1.5.1.12
   L-Glutamate 5-semialdehyde + H2O + NAD+ => L-glutamate + 2 H+ + NADH  (cytoplasm)
   Genes: Pantoea_agglomerans_MP2__.RAST.CDS.2433
   MetaNetX MNXR32297